Methane metabolism - Prescottella equi
KEGG pathway req00680
Organism: Prescottella equi (Prokaryotes > Bacteria > Actinomycetota > Prescottella)
The steps and any description are KEGG's general ones. This genome's genes are matched to them by orthology.
Class: Metabolism > Energy metabolism

Methane is metabolized principally by methanotrophs and methanogens in the global carbon cycle. Methanotrophs consume methane as the only source of carbon, while methanogens produce methane as a metabolic byproduct. Methylotrophs, which are microorganisms that can obtain energy for growth by oxidizing one-carbon compounds, such as methanol and methane, are situated between methanotrophs and methanogens. Methanogens can obtain energy for growth by converting a limited number of substrates to methane under anaerobic conditions. Three types of methanogenic pathways are known: CO2 to methane, methanol to methane, and acetate to methane. Methanogens use 2-mercaptoethanesulfonate (CoM; coenzyme M) as the terminal methyl carrier in methanogenesis and have four enzymes for CoM biosynthesis. Coenzyme B-Coenzyme M heterodisulfide reductase (Hdr), requiring for the final reaction steps of methanogenic pathway, is divided into two types: cytoplasmic HdrABC in most methanogens and membrane-bound HdrED in Methanosarcina species. In methanotrophs and methyltrophs methane is oxidized to form formaldehyde, which is at the diverging point for further oxidation to CO2 for energy source and assimilation for biosynthesis. There are three pathways that convert formaldehyde to C2 or C3 compounds: serine pathway, ribulose monophosphate pathway, and xylulose monophosphate pathway. The first two pathways are found in prokaryotes and the third is found in yeast. As a special case of methylotrophs, various amines can be used as carbon sources in trimethylamine metabolism.

## Serine biosynthesis, glycerate-3P => serine (module M00020, complete in this genome)
1) 3-Phospho-D-glycerate => 3-Phosphonooxypyruvate. 3-Phospho-D-glycerate + NAD+ <=> 3-Phosphonooxypyruvate + NADH + H+ (R01513, EC 1.1.1.95). Catalysed by D-3-phosphoglycerate dehydrogenase / 2-oxoglutarate reductase: REQ_31440.
2) 3-Phosphonooxypyruvate => O-Phospho-L-serine. O-Phospho-L-serine + 2-Oxoglutarate <=> 3-Phosphonooxypyruvate + L-Glutamate (R04173, EC 2.6.1.52). Catalysed by phosphoserine aminotransferase: serC (REQ_09870).
3) O-Phospho-L-serine => L-Serine. O-Phospho-L-serine + H2O <=> L-Serine + Orthophosphate (R00582, EC 3.1.3.3). Catalysed by phosphoserine phosphatase: serB (REQ_31870).

## F420 biosynthesis, archaea (module M00378, partly present)
1) 5-Amino-6-(1-D-ribitylamino)uracil => 5-Amino-5-(4-hydroxybenzyl)-6-(D-ribitylimino)-5,6-dihydrouracil. 5-Amino-6-(1-D-ribitylamino)uracil + L-Tyrosine + S-Adenosyl-L-methionine <=> 5-Amino-5-(4-hydroxybenzyl)-6-(D-ribitylimino)-5,6-dihydrouracil + Iminoglycine + L-Methionine + 5'-Deoxyadenosine (R12161, EC 2.5.1.147). Catalysed by FO synthase: REQ_14170.
2) 5-Amino-5-(4-hydroxybenzyl)-6-(D-ribitylimino)-5,6-dihydrouracil => 7,8-Didemethyl-8-hydroxy-5-deazariboflavin. 5-Amino-5-(4-hydroxybenzyl)-6-(D-ribitylimino)-5,6-dihydrouracil + S-Adenosyl-L-methionine <=> 7,8-Didemethyl-8-hydroxy-5-deazariboflavin + Ammonia + L-Methionine + 5'-Deoxyadenosine (R12162, EC 4.3.1.32). Catalysed by FO synthase: REQ_14170.
3) New starting compound: (2S)-2-Phospholactate => (2S)-Lactyl-2-diphospho-5'-guanosine. (2S)-2-Phospholactate + GTP <=> (2S)-Lactyl-2-diphospho-5'-guanosine + Diphosphate (R09397, EC 2.7.7.68). Catalysed by 2-phospho-L-lactate/phosphoenolpyruvate guanylyltransferase: REQ_31310.
4) (2S)-Lactyl-2-diphospho-5'-guanosine + 7,8-Didemethyl-8-hydroxy-5-deazariboflavin => Coenzyme F420-0. 7,8-Didemethyl-8-hydroxy-5-deazariboflavin + (2S)-Lactyl-2-diphospho-5'-guanosine <=> Coenzyme F420-0 + GMP (R09398, EC 2.7.8.28). Catalysed by LPPG:FO 2-phospho-L-lactate transferase: REQ_33510.
5) Coenzyme F420-0 => Coenzyme F420-1. Coenzyme F420-0 + GTP + L-Glutamate <=> Coenzyme F420-1 + GDP + Orthophosphate (R09399, EC 6.3.2.31). Catalysed by dehydro coenzyme F420 reductase / coenzyme F420-0:L-glutamate ligase / coenzyme F420-1:gamma-L-glutamate ligase: REQ_33520.
6) Coenzyme F420-1 => Coenzyme F420. Coenzyme F420-1 + GTP + L-Glutamate <=> Coenzyme F420 + GDP + Orthophosphate (R09400, EC 6.3.2.34). Catalysed by dehydro coenzyme F420 reductase / coenzyme F420-0:L-glutamate ligase / coenzyme F420-1:gamma-L-glutamate ligase: REQ_33520.

## Formaldehyde assimilation, ribulose monophosphate pathway (module M00345, partly present)
1) D-Ribulose 5-phosphate + Formaldehyde => D-arabino-Hex-3-ulose 6-phosphate. Reaction R05338. No gene is listed for this step.
2) D-arabino-Hex-3-ulose 6-phosphate => D-Fructose 6-phosphate. Reaction R05339. No gene is listed for this step.
3) D-Fructose 6-phosphate => D-Fructose 1,6-bisphosphate. ATP + D-Fructose 6-phosphate <=> ADP + D-Fructose 1,6-bisphosphate (R00756, EC 2.7.1.11). Catalysed by 6-phosphofructokinase 2: pfkB (REQ_15220); ATP-dependent phosphofructokinase / diphosphate-dependent phosphofructokinase: pfkA (REQ_31560).
4) D-Fructose 1,6-bisphosphate <=> D-Glyceraldehyde 3-phosphate. D-Fructose 1,6-bisphosphate <=> Glycerone phosphate + D-Glyceraldehyde 3-phosphate (R01068, EC 4.1.2.13). Catalysed by fructose-bisphosphate aldolase, class II: fba (REQ_39720).

## Further reactions
* Glycine => L-Serine. 5,10-Methylenetetrahydrofolate + Glycine + H2O <=> Tetrahydrofolate + L-Serine (R00945, EC 2.1.2.1). Catalysed by glycine hydroxymethyltransferase: glyA (REQ_13050).
* 2-Phospho-D-glycerate <=> Phosphoenolpyruvate. 2-Phospho-D-glycerate <=> Phosphoenolpyruvate + H2O (R00658, EC 4.2.1.11). Catalysed by enolase 1/2/3: eno (REQ_12630).
* Phosphoenolpyruvate => Oxaloacetate. Orthophosphate + Oxaloacetate <=> H2O + Phosphoenolpyruvate + CO2 (R00345, EC 4.1.1.31). Catalysed by phosphoenolpyruvate carboxylase: ppc (REQ_22080).
* Oxaloacetate => (S)-Malate. (S)-Malate + NAD+ <=> Oxaloacetate + NADH + H+ (R00342, EC 1.1.1.37). Catalysed by malate dehydrogenase: REQ_21010.
* Acetate <=> Acetyl phosphate. ATP + Acetate <=> ADP + Acetyl phosphate (R00315, EC 2.7.2.1). Catalysed by acetate kinase: ackA (REQ_39180).
* Acetyl phosphate <=> Acetyl-CoA. Acetyl-CoA + Orthophosphate <=> CoA + Acetyl phosphate (R00230, EC 2.3.1.8). Catalysed by phosphate acetyltransferase: REQ_39190.
* Acetate <=> Acetyl-CoA. ATP + Acetate + CoA <=> AMP + Diphosphate + Acetyl-CoA (R00235, EC 6.2.1.1). Catalysed by acetyl-CoA synthetase: REQ_05280, REQ_18470.
* (2R)-3-Sulfolactate => 3-Sulfopyruvate. (2R)-3-Sulfolactate + NAD+ <=> 3-Sulfopyruvate + NADH + H+ (R07136, EC 1.1.1.37). Catalysed by malate dehydrogenase: REQ_21010.
* D-Fructose 1,6-bisphosphate => D-Fructose 6-phosphate. D-Fructose 1,6-bisphosphate + H2O <=> D-Fructose 6-phosphate + Orthophosphate (R00762, EC 3.1.3.11). Catalysed by fructose-1,6-bisphosphatase II: REQ_13120.
* L-Serine => 5,10-Methylenetetrahydromethanopterin. L-Serine + 5,6,7,8-Tetrahydromethanopterin <=> 5,10-Methylenetetrahydromethanopterin + Glycine + H2O (R09099, EC 2.1.2.1). Catalysed by glycine hydroxymethyltransferase: glyA.
* 2-Phospho-D-glycerate <=> 3-Phospho-D-glycerate (R01518, EC 5.4.2.11). Catalysed by 2,3-bisphosphoglycerate-dependent phosphoglycerate mutase: REQ_37810.
* Phosphoenolpyruvate => Enolpyruvoyl-2-diphospho-5'-guanosine. Phosphoenolpyruvate + GTP <=> Enolpyruvoyl-2-diphospho-5'-guanosine + Diphosphate (R12646, EC 2.7.7.105). Catalysed by 2-phospho-L-lactate/phosphoenolpyruvate guanylyltransferase: REQ_31310.
* Enolpyruvoyl-2-diphospho-5'-guanosine + 7,8-Didemethyl-8-hydroxy-5-deazariboflavin => Dehydro coenzyme F420-0. Enolpyruvoyl-2-diphospho-5'-guanosine + 7,8-Didemethyl-8-hydroxy-5-deazariboflavin <=> GMP + Dehydro coenzyme F420-0 (R12648, EC 2.7.8.28). Catalysed by LPPG:FO 2-phospho-L-lactate transferase: REQ_33510.
* Dehydro coenzyme F420-0 => Coenzyme F420-0. Coenzyme F420-0 + FMN <=> Dehydro coenzyme F420-0 + Reduced FMN (R12720, EC 1.3.8.17). Catalysed by dehydro coenzyme F420 reductase / coenzyme F420-0:L-glutamate ligase / coenzyme F420-1:gamma-L-glutamate ligase: REQ_33520.
* Formate => CO2. Formate + NAD+ <=> H+ + CO2 + NADH (R00519, EC 1.17.1.9). Catalysed by formate dehydrogenase major subunit: fdnG (REQ_12390), REQ_12400; formate dehydrogenase iron-sulfur subunit: REQ_12380.
* Pyruvate => Phosphoenolpyruvate. ATP + Pyruvate + H2O <=> AMP + Phosphoenolpyruvate + Orthophosphate (R00199, EC 2.7.9.2). Catalysed by pyruvate, water dikinase: ppsA (REQ_15250).
* Methylamine => Formaldehyde. Methylamine + H2O + 2 Amicyanin <=> Formaldehyde + Ammonia + 2 Reduced amicyanin + 2 H+ (R00606, EC 1.4.9.1). Catalysed by methylamine dehydrogenase light chain: mauA (REQ_44990).
* S-(Hydroxymethyl)glutathione => S-Formylglutathione. S-(Hydroxymethyl)glutathione + NAD+ <=> S-Formylglutathione + NADH + H+ (R06983, EC 1.1.1.284). Catalysed by S-(hydroxymethyl)glutathione dehydrogenase / alcohol dehydrogenase: REQ_29010.
* Methylamine => N-Methyl-L-glutamate. Methylamine + L-Glutamate <=> Ammonia + N-Methyl-L-glutamate (R01586, EC 2.1.1.21). Catalysed by methylamine---glutamate N-methyltransferase subunit A: REQ_39490; methylamine---glutamate N-methyltransferase subunit B: REQ_39500; methylamine---glutamate N-methyltransferase subunit C: REQ_39510.
* Trimethylamine => Trimethylamine N-oxide. Trimethylamine + NADPH + H+ + Oxygen <=> Trimethylamine N-oxide + NADP+ + H2O (R05623, EC 1.14.13.148). Catalysed by trimethylamine monooxygenase: REQ_34750.

## Modules complete in this genome
* Serine biosynthesis, glycerate-3P => serine (M00020)
